Organism: Colwellia chukchiensis. Proteins placed by automatic annotation (unreviewed entries).

Sub-pathway: xanthine from guanine
Step 1 of 1: guanine deaminase (EC 3.5.4.3). Genes: SAMN05216262_108116 (A0A1H7NX33)
  guanine + H2O + H(+) = xanthine + NH4(+) [RHEA:14665]

Pathway: guanine degradation (purine metabolism) in Colwellia chukchiensis.
